One subsystem of EMBL GEMs Microbacterium resistens NBRC 103078, a genome-scale metabolic model of Microbacterium resistens NBRC 103078: 3 reactions and 2 genes.
The model file names no subsystems; reactions are grouped by the subsystem or pathway that their identifiers have in BiGG, VMH, KEGG or MetaCyc, so a group may be only a fragment of its pathway.

- D-Glucarate [extracellular space] + H+ [extracellular space] ⇌ D-Glucarate [cytosol] + H+ [cytosol]. D-glucarate transport via proton symport, reversible, encoded by WP_067246366.1.
- 3-hydroxycinnamic acid [extracellular space] + H+ [extracellular space] ⇌ 3-hydroxycinnamic acid [cytosol] + H+ [cytosol]. 3-hydroxycinnamic acid transport via proton symport, reversible, encoded by K8F61_RS01175.
- 3-(3-hydroxy-phenyl)propionate [extracellular space] + H+ [extracellular space] ⇌ 3-(3-hydroxy-phenyl)propionate [cytosol] + H+ [cytosol]. 3-(3-hydroxyphenyl)propionate transport via proton symport, reversible, encoded by K8F61_RS01175.

Genes: WP_067246366.1, K8F61_RS01175

Subsystem: Putative Transporters